Candidatus Kinetoplastidibacterium stringomonadis TCC290E
=========================================================

Carbohydrate-active enzymes of this genome, by CAZy family (locus or protein name [GenBank protein]).
Taxonomy ID: 1208920
Lineage: cellular organisms; Bacteria; Pseudomonadati; Pseudomonadota; Betaproteobacteria; Betaproteobacteria incertae sedis; Candidatus Kinetoplastidibacterium; Candidatus Kinetoplastidibacterium stringomonadis
Glycoside Hydrolases (GH) in 2 proteins; GlycosylTransferases (GT) in 4 proteins; Carbohydrate-Binding Modules (CBM) in 2 proteins

GH23+CBM50+CBM50 (1): CONE_0021 [AGF48576.1]
GH103 (1): CONE_0401 [AGF48198.1]
GT28 (1): CONE_0839 [AGF48554.1]
GT51 (1): CONE_0140 [AGF48673.1]
GT104 (1): CONE_0387 [AGF48187.1]
GT119 (1): CONE_0093 [AGF48634.1]
CBM50 (1): CONE_0489 [AGF48270.1]